Nucleotide metabolism > purines > phosphotransfers > adenylate kinase
Avicennia marina, MapMan bin assignment (PLAZA 5.0)

Identifier: 6.1.4.1
Parent bin: Nucleotide metabolism > purines > phosphotransfers

Genes assigned to this bin (10):
MSTRG.10293, MSTRG.11287, MSTRG.1532, MSTRG.22908, MSTRG.24085, MSTRG.25453, MSTRG.26312, MSTRG.27451, MSTRG.3089, MSTRG.8159
